Organism: Acidiluteibacter ferrifornacis. Proteins placed by automatic annotation (unreviewed entries).

Sub-pathway: L-glutamate from L-proline
Step 2 of 2: L-glutamate gamma-semialdehyde dehydrogenase (EC 1.2.1.88). Genes: pruA (GQN54_10955, A0A6N9NL21)
  L-glutamate 5-semialdehyde + NAD(+) + H2O = L-glutamate + NADH + 2 H(+) [RHEA:30235]

Pathway: L-proline degradation into L-glutamate (amino-acid degradation) in Acidiluteibacter ferrifornacis.
